A KEGG organism pathway
Organism: Thermanaerovibrio acidaminovorans (Prokaryotes > Bacteria > Synergistota > Thermanaerovibrio)
Projected from a reference pathway through KEGG orthologs, so not all of it need apply to this organism.

Reaction sequence 1 (genes listed for only part of it)
1. UDP-N-acetyl-alpha-D-glucosamine => UDP-3-O-(3-hydroxytetradecanoyl)-N-acetylglucosamine. (3R)-3-Hydroxytetradecanoyl-[acyl-carrier protein] + UDP-N-acetyl-alpha-D-glucosamine <=> Acyl-carrier protein + UDP-3-O-(3-hydroxytetradecanoyl)-N-acetylglucosamine (R04567, EC 2.3.1.129). Catalysed by UDP-N-acetylglucosamine acyltransferase: Taci_1290.
2. UDP-3-O-(3-hydroxytetradecanoyl)-N-acetylglucosamine => UDP-3-O-(3-hydroxytetradecanoyl)-D-glucosamine. UDP-3-O-(3-hydroxytetradecanoyl)-N-acetylglucosamine + H2O <=> UDP-3-O-(3-hydroxytetradecanoyl)-D-glucosamine + Acetate (R04587, EC 3.5.1.108). Catalysed by UDP-3-O-[3-hydroxymyristoyl] N-acetylglucosamine deacetylase: Taci_1292.
3. UDP-3-O-(3-hydroxytetradecanoyl)-D-glucosamine => UDP-2,3-bis(3-hydroxytetradecanoyl)glucosamine. UDP-3-O-(3-hydroxytetradecanoyl)-D-glucosamine + (3R)-3-Hydroxytetradecanoyl-[acyl-carrier protein] <=> UDP-2,3-bis(3-hydroxytetradecanoyl)glucosamine + Acyl-carrier protein (R04550, EC 2.3.1.191). Catalysed by UDP-3-O-[3-hydroxymyristoyl] glucosamine N-acyltransferase: Taci_1293.
4. UDP-2,3-bis(3-hydroxytetradecanoyl)glucosamine => Lipid X. UDP-2,3-bis(3-hydroxytetradecanoyl)glucosamine + H2O <=> UMP + Lipid X (R04549, EC 3.6.1.54). Catalysed by UDP-2,3-diacylglucosamine hydrolase: Taci_1287.
5. UDP-2,3-bis(3-hydroxytetradecanoyl)glucosamine + Lipid X => Lipid A disaccharide. UDP-2,3-bis(3-hydroxytetradecanoyl)glucosamine + Lipid X <=> UDP + Lipid A disaccharide (R04606, EC 2.4.1.182). Catalysed by lipid-A-disaccharide synthase: Taci_1286.
6. Lipid A disaccharide => 2,3,2'3'-Tetrakis(3-hydroxytetradecanoyl)-D-glucosaminyl-1,6-beta-D-glucosamine 1,4'-bisphosphate. Reaction R04657. No gene is listed for this step.
7. 2,3,2'3'-Tetrakis(3-hydroxytetradecanoyl)-D-glucosaminyl-1,6-beta-D-glucosamine 1,4'-bisphosphate => 3-Deoxy-D-manno-octulosonyl-lipid IV(A). 2,3,2'3'-Tetrakis(3-hydroxytetradecanoyl)-D-glucosaminyl-1,6-beta-D-glucosamine 1,4'-bisphosphate + CMP-3-deoxy-D-manno-octulosonate <=> 3-Deoxy-D-manno-octulosonyl-lipid IV(A) + CMP (R04658, EC 2.4.99.12). Catalysed by 3-deoxy-D-manno-octulosonic-acid transferase: Taci_1280.
8. 3-Deoxy-D-manno-octulosonyl-lipid IV(A) => KDO2-lipid IVA. 3-Deoxy-D-manno-octulosonyl-lipid IV(A) + CMP-3-deoxy-D-manno-octulosonate <=> KDO2-lipid IVA + CMP (R05074, EC 2.4.99.13). Catalysed by 3-deoxy-D-manno-octulosonic-acid transferase: Taci_1280.
9. KDO2-lipid IVA => Lauroyl-KDO2-lipid IV(A). Dodecanoyl-[acyl-carrier protein] + KDO2-lipid IVA <=> Lauroyl-KDO2-lipid IV(A) + Acyl-carrier protein (R05146, EC 2.3.1.241). Catalysed by Kdo2-lipid IVA lauroyltransferase/acyltransferase: Taci_0306.
10. Lauroyl-KDO2-lipid IV(A) => KDO2-lipid A. Reaction R05075. No gene is listed for this step.

Further reactions
  Octadecanoyl-[acyl-carrier protein] + H. pylori KDO2-lipid IVA <=> Stearoyl-KDO2-lipid IVA + Acyl-carrier protein (R12193, EC 2.3.1.-). Catalysed by Kdo2-lipid IVA lauroyltransferase/acyltransferase: Taci_0306.
  3-Deoxy-D-manno-octulosonyl-lipid IV(A) + CMP-3-deoxy-D-manno-octulosonate <=> Di[3-deoxy-D-manno-octulosonyl]-lipid IV(A) + CMP (R06285, EC 2.4.99.13). Catalysed by 3-deoxy-D-manno-octulosonic-acid transferase: Taci_1280.

This pathway is Lipopolysaccharide biosynthesis - Thermanaerovibrio acidaminovorans.
KEGG pathway tai00540
Class: Metabolism > Glycan biosynthesis and metabolism

Lipopolysaccharide (LPS) is the major component of the outer membrane of Gram-negative bacteria consisting of three domains: a hydrophobic anchor called lipid A, a non-repeating core oligosaccharide (OS) and a repetitive glycan polymer called O-antigen or O-polysaccharide (O-PS). The enzymes for the biosynthesis of lipid A are well conserved among Gram-negative bacterial species. The core OS connecting lipid A with O-antigen is divided into inner and outer parts. Five core types, K-12 and R1-R4, are identified in Escherichia coli, with the common inner part composed of Kdo (ketodeoxyoctulosonic acid) and Hep (heptose) residues and the outer part made of various sugar residues. O-antigen is the most variable part used for serotyping of pathogenic Escherichia coli, where about 170 types are known. All three domains are involved in toxicity, pathogenicity, antimicrobial resistance and other activities.
